Citrate cycle (TCA cycle) - Stenotrophomonas sp. KCTC 12332
KEGG pathway stek00020
Organism: Stenotrophomonas sp. KCTC 12332 (Prokaryotes > Bacteria > other Gammaproteobacteria > Stenotrophomonas)
Genes are placed on KEGG's reference pathway by orthology. The organism may not use every step.
Class: Metabolism > Carbohydrate metabolism

[Citrate cycle (TCA cycle, Krebs cycle) (module M00009, complete in this genome)]
1. Acetyl-CoA + Oxaloacetate <=> Citrate. Citrate + CoA <=> Acetyl-CoA + H2O + Oxaloacetate (R00351, EC 2.3.3.1, 2.3.3.5). Catalysed by citrate synthase: AXG53_04150, gltA (AXG53_05225); 2-methylcitrate synthase: AXG53_04135.
2. Citrate <=> Isocitrate. Citrate <=> cis-Aconitate + H2O (R01325, EC 4.2.1.3). Catalysed by aconitate hydratase 2 / 2-methylisocitrate dehydratase: AXG53_09450; aconitate hydratase A / 2-methylisocitrate dehydratase: acnA (AXG53_09465). Then: Isocitrate <=> cis-Aconitate + H2O (R01900, EC 4.2.1.3). Catalysed by aconitate hydratase 2 / 2-methylisocitrate dehydratase: AXG53_09450; aconitate hydratase A / 2-methylisocitrate dehydratase: acnA. Alternatively: Citrate <=> Isocitrate (R01324, EC 4.2.1.3). Catalysed by aconitate hydratase 2 / 2-methylisocitrate dehydratase: AXG53_09450; aconitate hydratase A / 2-methylisocitrate dehydratase: acnA.
3. Isocitrate => 2-Oxoglutarate. Isocitrate + NADP+ <=> Oxalosuccinate + NADPH + H+ (R01899, EC 1.1.1.42). Catalysed by isocitrate dehydrogenase: AXG53_07705. Then: Oxalosuccinate <=> 2-Oxoglutarate + CO2 (R00268, EC 1.1.1.42). Catalysed by isocitrate dehydrogenase: AXG53_07705. Alternatively: Isocitrate + NADP+ <=> 2-Oxoglutarate + CO2 + NADPH + H+ (R00267, EC 1.1.1.42). Catalysed by isocitrate dehydrogenase: AXG53_07705. Alternatively: Isocitrate + NAD+ <=> 2-Oxoglutarate + CO2 + NADH + H+ (R00709, EC 1.1.1.41). Catalysed by isocitrate dehydrogenase (NAD+): AXG53_13130.
4. 2-Oxoglutarate + Enzyme N6-(lipoyl)lysine => [Dihydrolipoyllysine-residue succinyltransferase] S-succinyldihydrolipoyllysine. 2-Oxoglutarate + Thiamin diphosphate <=> 3-Carboxy-1-hydroxypropyl-ThPP + CO2 (R00621, EC 1.2.4.2). Catalysed by 2-oxoglutarate dehydrogenase E1 component: sucA (AXG53_01485). Then: 3-Carboxy-1-hydroxypropyl-ThPP + Enzyme N6-(lipoyl)lysine <=> [Dihydrolipoyllysine-residue succinyltransferase] S-succinyldihydrolipoyllysine + Thiamin diphosphate (R03316, EC 1.2.4.2). Catalysed by 2-oxoglutarate dehydrogenase E1 component: sucA. Alternatively: 2-Oxoglutarate + Enzyme N6-(lipoyl)lysine <=> [Dihydrolipoyllysine-residue succinyltransferase] S-succinyldihydrolipoyllysine + CO2 (R01700, EC 1.2.4.2). Catalysed by 2-oxoglutarate dehydrogenase E1 component: sucA.
5. [Dihydrolipoyllysine-residue succinyltransferase] S-succinyldihydrolipoyllysine <=> Succinyl-CoA + Enzyme N6-(dihydrolipoyl)lysine. Succinyl-CoA + Enzyme N6-(dihydrolipoyl)lysine <=> CoA + [Dihydrolipoyllysine-residue succinyltransferase] S-succinyldihydrolipoyllysine (R02570, EC 2.3.1.61). Catalysed by 2-oxoglutarate dehydrogenase E2 component (dihydrolipoamide succinyltransferase): AXG53_01490.
6. Enzyme N6-(dihydrolipoyl)lysine <=> Enzyme N6-(lipoyl)lysine. Enzyme N6-(dihydrolipoyl)lysine + NAD+ <=> Enzyme N6-(lipoyl)lysine + NADH + H+ (R07618, EC 1.8.1.4). Catalysed by dihydrolipoyl dehydrogenase: AXG53_01495, AXG53_06770.
7. Succinyl-CoA <=> Succinate. ATP + Succinate + CoA <=> ADP + Orthophosphate + Succinyl-CoA (R00405, EC 6.2.1.5). Catalysed by succinyl-CoA synthetase alpha subunit: AXG53_04850; succinyl-CoA synthetase beta subunit: sucC (AXG53_04855). Alternatively: Succinyl-CoA + Acetate <=> Acetyl-CoA + Succinate (R10343, EC 2.8.3.18). Catalysed by succinyl-CoA:acetate CoA-transferase: AXG53_06860.
8. Succinate <=> Fumarate. Quinone + Succinate <=> Hydroquinone + Fumarate (R02164, EC 1.3.5.1). Catalysed by succinate dehydrogenase flavoprotein subunit: AXG53_01940; succinate dehydrogenase iron-sulfur subunit: AXG53_01935; succinate dehydrogenase cytochrome b subunit: AXG53_01950; succinate dehydrogenase membrane anchor subunit: AXG53_01945.
9. Fumarate <=> (S)-Malate. (S)-Malate <=> Fumarate + H2O (R01082, EC 4.2.1.2). Catalysed by fumarate hydratase, class I: AXG53_00985; fumarate hydratase, class II: aspA (AXG53_01465).
10. (S)-Malate <=> Oxaloacetate. (S)-Malate + NAD+ <=> Oxaloacetate + NADH + H+ (R00342, EC 1.1.1.37). Catalysed by malate dehydrogenase: AXG53_13365.

[Pyruvate oxidation, pyruvate => acetyl-CoA (module M00307, complete in this genome)]
1. Pyruvate + Thiamin diphosphate => 2-(alpha-Hydroxyethyl)thiamine diphosphate. Pyruvate + Thiamin diphosphate <=> 2-(alpha-Hydroxyethyl)thiamine diphosphate + CO2 (R00014, EC 1.2.4.1). Catalysed by pyruvate dehydrogenase E1 component: aceE (AXG53_15205).
2. 2-(alpha-Hydroxyethyl)thiamine diphosphate + Enzyme N6-(lipoyl)lysine <=> [Dihydrolipoyllysine-residue acetyltransferase] S-acetyldihydrolipoyllysine + Thiamin diphosphate (R03270, EC 1.2.4.1). Catalysed by pyruvate dehydrogenase E1 component: aceE.
3. [Dihydrolipoyllysine-residue acetyltransferase] S-acetyldihydrolipoyllysine <=> Acetyl-CoA + Enzyme N6-(dihydrolipoyl)lysine. Acetyl-CoA + Enzyme N6-(dihydrolipoyl)lysine <=> CoA + [Dihydrolipoyllysine-residue acetyltransferase] S-acetyldihydrolipoyllysine (R02569, EC 2.3.1.12). Catalysed by pyruvate dehydrogenase E2 component (dihydrolipoyllysine-residue acetyltransferase): AXG53_06780.
* Alternative to steps 1-3: Pyruvate => Acetyl-CoA. Pyruvate + CoA + NAD+ <=> Acetyl-CoA + CO2 + NADH + H+ (R00209, EC 1.2.1.104). Catalysed by pyruvate dehydrogenase E1 component: aceE; dihydrolipoyl dehydrogenase: AXG53_01495, AXG53_06770; pyruvate dehydrogenase E2 component (dihydrolipoyllysine-residue acetyltransferase): AXG53_06780.
4. Enzyme N6-(dihydrolipoyl)lysine <=> Enzyme N6-(lipoyl)lysine. Reaction R07618 (AXG53_01495, AXG53_06770), as in step 6 of module M00009.

[Modules complete in this genome]
* Citrate cycle, first carbon oxidation, oxaloacetate => 2-oxoglutarate (M00010)
* Citrate cycle, second carbon oxidation, 2-oxoglutarate => oxaloacetate (M00011)
* Citrate cycle (TCA cycle, Krebs cycle) (M00009)
* Pyruvate oxidation, pyruvate => acetyl-CoA (M00307)
* Methylcitrate cycle (M00982)
